L-homocysteine biosynthesis in Aspergillus awamori

Class: Amino-acid biosynthesis. Proteins placed by automatic annotation (unreviewed entries).

Sub-pathway: L-homocysteine from S-adenosyl-L-homocysteine
Step 1 of 1: adenosylhomocysteinase (EC 3.13.2.1). Genes: AAWM_05345 (A0A401KT24)
  S-adenosyl-L-homocysteine + H2O = L-homocysteine + adenosine [RHEA:21708]
